Purine nucleoside salvage in Flagellimonas aquimarina

Class: Purine metabolism. Proteins placed by automatic annotation (unreviewed entries).

Other members. Genes: DKG77_05695 (A0A316L2P0)
